Pathway: Sulfur relay system - Thermostichus vulcanus
KEGG pathway tvn04122
Organism: Thermostichus vulcanus (Prokaryotes > Bacteria > Cyanobacteriota > Thermostichus)
Genes are placed on KEGG's reference pathway by orthology. The organism may not use every step.
Class: Genetic Information Processing > Folding, sorting and degradation

Ubiquitin and ubiquitin-like proteins (Ubls) are signalling messengers that control many cellular functions, such as cell proliferation, apoptosis, and DNA repair. It is suggested that Ub-protein modification evolved from prokaryotic sulfurtransfer systems. Molybdenum cofactor (Moco) and thiamin are sulfur-containing cofactors whose biosynthesis includes a key sulfur transfer step that uses unique sulfur carrier proteins, MoaD and ThiS. Ubiquitin, MoaD, and ThiS are all structurally related proteins whose C-termini are activated through adenylation by homologous E1-like enzymes. s2T biosynthesis may share similar chemistry with Moco and thiamin synthesis. In Saccharomyces cerevisiae, Urm1 and Uba4 function as part of a ubl protein conjugation system, though they have sequence homology to bacterial sulfur-transfer enzymes and the ability to function in sulfur transfer.

Interactions and regulation (reference wiring, genes placed by orthology):
  Key: -> activation, -| inhibition, => induced expression, =| repressed expression, --- binding, -+- dissociation, ..> indirect effect, -/- lost interaction, ... state change.
  nifS_1/nifS_3 -> NIES2134_125010 [TST]
  NIES2134_109280 [moaD]/NIES2134_111880 [moaD] --- moeB
  NIES2134_109280 [moaD]/NIES2134_111880 [moaD] -> moaE
  nifS_1/nifS_3 -> moeB

Genes:
  nifS_1 (NIES2134_110070): cysteine desulfurase [K04487; EC 2.8.1.7]
  nifS_3 (NIES2134_124180): cysteine desulfurase [K04487; EC 2.8.1.7]
  NIES2134_125010: thiosulfate sulfurtransferase [K01011; EC 2.8.1.1, 2.8.1.2]
  NIES2134_121820: tRNA(5-methylaminomethyl-2-thiouridylate)-methyltransferase [K00566; EC 2.8.1.13]
  moaE (NIES2134_111890): molybdopterin biosynthesis MoaE protein [K03635; EC 2.8.1.12]
  moaA (NIES2134_111860): molybdenum cofactor biosynthesis protein A [K03639; EC 4.1.99.22]
  NIES2134_109280: hypothetical protein [K03636]
  NIES2134_111880: molybdopterin biosynthesis protein D chain [K03636]
  moeB (NIES2134_107490): molybdopterin biosynthesis protein MoeB [K21147; EC 2.7.7.80, 2.7.7.-, 2.8.1.11, 2.8.1.-]
  moaC (NIES2134_111870): molybdenum cofactor biosynthesis protein C [K03637; EC 4.6.1.17]
  ycf40 (NIES2134_102220): hypothetical protein [K03154]
